Organism: Oceanibacterium hippocampi. Proteins placed by automatic annotation (unreviewed entries).

Sub-pathway: CO(2) and NH(3) from urea (urease route)
Step 1 of 1: urease (EC 3.5.1.5). Genes: ureB (OCH7691_02738, A0A1Y5TEJ6), ureA (OCH7691_02737, A0A1Y5THB0), ureC1 (OCH7691_02739, A0A1Y5TJU4)
  urea + 2 H2O + H(+) = hydrogencarbonate + 2 NH4(+) [RHEA:20557]

Pathway: urea degradation (nitrogen metabolism) in Oceanibacterium hippocampi.
